Organism: Pseudomonas lini. Proteins placed by automatic annotation (unreviewed entries).

Sub-pathway: ppGpp from GDP
Step 1 of 1: guanosine-3',5'-bis(diphosphate) 3'-diphosphatase (EC 3.1.7.2). Genes: SAMN04490191_1227 (A0A0J6H196)
  guanosine 3',5'-bis(diphosphate) + H2O = GDP + diphosphate + H(+) [RHEA:14253]

Pathway: ppGpp biosynthesis (purine metabolism) in Pseudomonas lini.
